Organism: Brachypodium distachyon
Source: MapMan bin assignment (PLAZA 5.0)

Genes assigned to this bin (11):
LOC100845597, LOC106865846, LOC100844653, LOC100836595, LOC100845568, LOC100844431, LOC100839000, LOC100843490, LOC100842787, LOC100821366, LOC100839216

MapMan bin: Solute transport > channels > MIP family > plasma membrane intrinsic protein (PIP)
Identifier: 24.3.1.2
Parent bin: Solute transport > channels > MIP family
